Pathway: Taurine and hypotaurine metabolism - Ezakiella coagulans
KEGG pathway ecou00430
Organism: Ezakiella coagulans (Prokaryotes > Bacteria > other Bacillota > Ezakiella)
Projected from a reference pathway through KEGG orthologs, so not all of it need apply to this organism.
Class: Metabolism > Metabolism of other amino acids

[Phosphate acetyltransferase-acetate kinase pathway, acetyl-CoA => acetate (module M00579, complete in this genome)]
1. Acetyl-CoA <=> Acetyl phosphate. Acetyl-CoA + Orthophosphate <=> CoA + Acetyl phosphate (R00230, EC 2.3.1.8). Catalysed by phosphate acetyltransferase: pta (M1R54_04510).
2. Acetyl phosphate <=> Acetate. ATP + Acetate <=> ADP + Acetyl phosphate (R00315, EC 2.7.2.1). Catalysed by acetate kinase: M1R54_09080.

[Modules complete in this genome]
- Phosphate acetyltransferase-acetate kinase pathway, acetyl-CoA => acetate (M00579)
